Lelliottia_amnigena_S28_bc28_testmultiplegenomes (TheMEMOLab/SalmonMicrobialGenomeAtlas_SMGA): Propanoate metabolism
Organism: Lelliottia amnigena
8 reactions and 18 genes.
The model file names no subsystems; reactions are grouped by the subsystem or pathway that their identifiers have in BiGG, VMH, KEGG or MetaCyc, so a group may be only a fragment of its pathway.

1. Propionyladenylate CoA propionyltransferase (R_rxn00675), EC 6.2.1.1, 6.2.1.17
   CoA + Propinol adenylate -> H+ + AMP + Propanoyl-CoA  (cytosol)
   Genes: Lelliottia_amnigena_S28_bc28__testmultiplegenomes.RAST.CDS.1979

2. propanoyl CoA phosphate propanoyltransferase (R_rxn00670), EC 2.3.1.-, 2.3.1.222, 2.3.1.8
   Phosphate + Propanoyl-CoA <-> CoA + Propanoyl phosphate  (cytosol)
   Genes: Lelliottia_amnigena_S28_bc28__testmultiplegenomes.RAST.CDS.3770

3. ATP propanoate phosphotransferase (R_rxn00985), EC 2.7.2.1, 2.7.2.15
   ATP + Propionate (n-C3:0) <-> ADP + Propanoyl phosphate  (cytosol)
   Genes: Lelliottia_amnigena_S28_bc28__testmultiplegenomes.RAST.CDS.2967

4. propanoyl CoA formate C propanoyltransferase (R_rxn04794), EC 2.3.1.-, 2.3.1.54
   CoA + 2-Oxobutanoate <-> Formate + Propanoyl-CoA  (cytosol)
   Genes: (Lelliottia_amnigena_S28_bc28__testmultiplegenomes.RAST.CDS.2968 or Lelliottia_amnigena_S28_bc28__testmultiplegenomes.RAST.CDS.2969 or Lelliottia_amnigena_S28_bc28__testmultiplegenomes.RAST.CDS.909 or Lelliottia_amnigena_S28_bc28__testmultiplegenomes.RAST.CDS.821 or Lelliottia_amnigena_S28_bc28__testmultiplegenomes.RAST.CDS.822) or (Lelliottia_amnigena_S28_bc28__testmultiplegenomes.RAST.CDS.2968 or Lelliottia_amnigena_S28_bc28__testmultiplegenomes.RAST.CDS.2969)

5. glycerone phosphate phosphate lyase methylglyoxal forming (R_rxn00748), EC 4.2.3.3
   Dihydroxyacetone phosphate -> Phosphate + Methylglyoxal  (cytosol)
   Genes: Lelliottia_amnigena_S28_bc28__testmultiplegenomes.RAST.CDS.756

6. R02528 (R_rxn01832), EC 1.1.1.-
   H+ + NADPH + Methylglyoxal <-> NADP+ + Acetol cytosol  (cytosol)
   Genes: Lelliottia_amnigena_S28_bc28__testmultiplegenomes.RAST.CDS.3084

7. Propane 1 3 diol NAD plus 1 oxidoreductase (R_rxn01710), EC 1.1.1.1, 1.1.1.202
   H+ + NADH + Propanal <-> NAD+ + 1-Propanol  (cytosol)
   Genes: Lelliottia_amnigena_S28_bc28__testmultiplegenomes.RAST.CDS.4412 or Lelliottia_amnigena_S28_bc28__testmultiplegenomes.RAST.CDS.2868 or Lelliottia_amnigena_S28_bc28__testmultiplegenomes.RAST.CDS.458 or Lelliottia_amnigena_S28_bc28__testmultiplegenomes.RAST.CDS.457 or Lelliottia_amnigena_S28_bc28__testmultiplegenomes.RAST.CDS.2130 or Lelliottia_amnigena_S28_bc28__testmultiplegenomes.RAST.CDS.4411

8. 2S 3R 3 Hydroxybutane 1 2 3 tricarboxylate hydro lyase (R_rxn03061), EC 4.2.1.99
   Methylisocitrate <-> H2O + Cis-2-Methylaconitate  (cytosol)
   Genes: Lelliottia_amnigena_S28_bc28__testmultiplegenomes.RAST.CDS.4523 or Lelliottia_amnigena_S28_bc28__testmultiplegenomes.RAST.CDS.1540

Genes: Lelliottia_amnigena_S28_bc28__testmultiplegenomes.RAST.CDS.3770, Lelliottia_amnigena_S28_bc28__testmultiplegenomes.RAST.CDS.1979, Lelliottia_amnigena_S28_bc28__testmultiplegenomes.RAST.CDS.756, Lelliottia_amnigena_S28_bc28__testmultiplegenomes.RAST.CDS.2967, Lelliottia_amnigena_S28_bc28__testmultiplegenomes.RAST.CDS.4412, Lelliottia_amnigena_S28_bc28__testmultiplegenomes.RAST.CDS.2868, Lelliottia_amnigena_S28_bc28__testmultiplegenomes.RAST.CDS.458, Lelliottia_amnigena_S28_bc28__testmultiplegenomes.RAST.CDS.457, Lelliottia_amnigena_S28_bc28__testmultiplegenomes.RAST.CDS.2130, Lelliottia_amnigena_S28_bc28__testmultiplegenomes.RAST.CDS.4411, Lelliottia_amnigena_S28_bc28__testmultiplegenomes.RAST.CDS.3084, Lelliottia_amnigena_S28_bc28__testmultiplegenomes.RAST.CDS.4523, Lelliottia_amnigena_S28_bc28__testmultiplegenomes.RAST.CDS.1540, Lelliottia_amnigena_S28_bc28__testmultiplegenomes.RAST.CDS.2968, Lelliottia_amnigena_S28_bc28__testmultiplegenomes.RAST.CDS.2969, Lelliottia_amnigena_S28_bc28__testmultiplegenomes.RAST.CDS.909, Lelliottia_amnigena_S28_bc28__testmultiplegenomes.RAST.CDS.821, Lelliottia_amnigena_S28_bc28__testmultiplegenomes.RAST.CDS.822